MapMan bin: RNA biosynthesis > transcriptional regulation > AP2/ERF  transcription factor superfamily > transcription factor (DREB)
Species: Panicum hallii
Database: MapMan bin assignment (PLAZA 5.0)
Identifier: 15.5.7.2
Parent bin: RNA biosynthesis > transcriptional regulation > AP2/ERF  transcription factor superfamily

Genes assigned to this bin (37):
Pahal.1G096800 Pahal.1G097000 Pahal.1G269800 Pahal.1G323100 Pahal.1G333700 Pahal.1G333800 Pahal.1G333900 Pahal.1G399800 Pahal.2G245100 Pahal.3G091000 Pahal.3G174100 Pahal.3G243400 Pahal.3G275700 Pahal.3G328300 Pahal.4G114000 Pahal.4G259500 Pahal.4G314000 Pahal.5G004500 Pahal.5G065200 Pahal.5G169900 Pahal.5G484900 Pahal.5G512300 Pahal.6G189900 Pahal.7G161950 Pahal.7G229400
Pahal.7G243301 Pahal.7G243400 Pahal.7G243500 Pahal.7G259200 Pahal.7G315200 Pahal.8G070700 Pahal.9G265300 Pahal.9G385600 Pahal.9G409400 Pahal.9G572500 Pahal.9G585700 Pahal.9G630700
